Ubiquinone and other terpenoid-quinone biosynthesis in Macrococcoides caseolyticum JCSC5402
Subsystem of KBase model GCF_000010585.1, a genome-scale metabolic model of Macrococcoides caseolyticum JCSC5402. It holds 16 reactions and 9 genes.
The model file names no subsystems; reactions are grouped by the subsystem or pathway that their identifiers have in BiGG, VMH, KEGG or MetaCyc, so a group may be only a fragment of its pathway.

1. rxn03397_c0, EC 2.1.1.201
   S-Adenosyl-L-methionine + 2-Octaprenyl-6-methoxy-1,4-benzoquinone => S-Adenosyl-homocysteine + H+ + 2-Octaprenyl-3-methyl-6-methoxy-1,4-benzoquinone  (cytosol)
   Genes: MCCL_RS10195

2. 2-Octaprenyl-3-methyl-6-methoxy-1,4-benzoquinone ,NADPH2:oxygen oxidoreductase, EC 1.14.13.-
   NADPH + O2 + H+ + 2-Octaprenyl-3-methyl-6-methoxy-1,4-benzoquinone => H2O + NADP + 2-Octaprenyl-3-methyl-5-hydroxy-6-methoxy-1,4-benzoquinone  (cytosol)

3. 3-demethylubiquinone-9 3-o-methyltransferase, EC 2.1.1.64
   S-Adenosyl-L-methionine + 2-Octaprenyl-3-methyl-5-hydroxy-6-methoxy-1,4-benzoquinone => S-Adenosyl-homocysteine + H+ + Ubiquinone-8  (cytosol)

4. L-Tyrosine:2-oxoglutarate aminotransferase, EC 2.6.1.1, 2.6.1.5, 2.6.1.57
   2-Oxoglutarate + L-Tyrosine <=> L-Glutamate + p-hydroxyphenylpyruvate  (cytosol)
   Genes: MCCL_RS08815 or MCCL_RS02565

5. rxn04674, EC 2.1.1.163
   S-Adenosyl-L-methionine + Demethylphylloquinone => S-Adenosyl-homocysteine + H+ + Vitamin K1  (cytosol)
   Genes: MCCL_RS10195

6. Chorismate hydroxymutase, EC 5.4.4.2, 5.4.99.6
   Chorismate <=> Isochorismate  (cytosol)
   Genes: MCCL_RS08345 or MCCL_RS08345

7. 2-succinyl-5-enolpyruvyl-6-hydroxy-3-cyclohexene-1-carboxylate synthase, EC 2.2.1.9
   2-Oxoglutarate + H+ + Isochorismate => CO2 + 2-Succinyl-5-enolpyruvyl-6-hydroxy-3-cyclohexene-1-carboxylate  (cytosol)
   Genes: MCCL_RS08340

8. 2-succinyl-6-hydroxy-2,4-cyclohexadiene-1-carboxylate synthase, EC 4.2.99.20
   2-Succinyl-5-enolpyruvyl-6-hydroxy-3-cyclohexene-1-carboxylate => Pyruvate + SHCHC  (cytosol)
   Genes: MCCL_RS08335

9. (1R,6R)-6-hydroxy-2-succinylcyclohexa-2,4-diene-1-carboxylate hydrolyase (2-succinylbenzoate-forming), EC 4.2.1.113
   SHCHC => H2O + Succinylbenzoate  (cytosol)
   Genes: MCCL_RS08320

10. O-Succinylbenzoate:CoA ligase (AMP-forming), EC 6.2.1.26
   ATP + CoA + Succinylbenzoate => PPi + AMP + H+ + Succinylbenzoyl-CoA  (cytosol)
   Genes: MCCL_RS08325

11. O-Succinylbenzoyl-CoA 1,4-dihydroxy-2-naphthoate-lyase, EC 4.1.3.36
   Succinylbenzoyl-CoA => CoA + 1-4-Dihydroxy-2-naphthoate  (cytosol)
   Genes: MCCL_RS08330

12. 4-(2-carboxyphenyl)-4-oxobutanoyl-CoA dehydratase (cyclizing), EC 4.1.3.36
   H+ + Succinylbenzoyl-CoA => H2O + 1,4-Dihydroxy-2-naphthoyl-CoA  (cytosol)
   Genes: MCCL_RS08330

13. S-adenosyl-L-methionine:3-(all-trans-octaprenyl)benzene-1,2-diol 2-O-methyltransferase, EC 2.1.1.222
   S-Adenosyl-L-methionine + 2-Octaprenyl-6-hydroxyphenol => S-Adenosyl-homocysteine + H+ + 2-Octaprenyl-6-methoxyphenol  (cytosol)

14. chorismate pyruvate-lyase (4-hydroxybenzoate-forming), EC 4.1.3.40
   Chorismate => Pyruvate + 4-Hydroxybenzoate  (cytosol)

15. all-trans-octaprenyl-diphosphate:4-hydroxybenzoate 3-octaprenyltransferase, EC 2.5.1.-, 2.5.1.39
   4-Hydroxybenzoate + Farnesylfarnesylgeraniol => PPi + H+ + 3-Octaprenyl-4-hydroxybenzoate  (cytosol)

16. 3-octaprenyl-4-hydroxybenzoate carboxy-lyase, EC 4.1.1.-
   H+ + 3-Octaprenyl-4-hydroxybenzoate => CO2 + 2-Octaprenylphenol  (cytosol)

Genes: MCCL_RS08330, MCCL_RS10195, MCCL_RS08335, MCCL_RS08815, MCCL_RS02565, MCCL_RS08340, MCCL_RS08325, MCCL_RS08345, MCCL_RS08320